Fatty acid biosynthesis - Glarea lozoyensis
KEGG pathway glz00061
Organism: Glarea lozoyensis (Eukaryotes > Fungi > Ascomycetes > Leotiomycetes)
Derived from the reference map by orthology, which does not show that the pathway is active here.
Class: Metabolism > Lipid metabolism

## Fatty acid biosynthesis, elongation (module M00083, complete in this genome)
1) Acetyl-[acyl-carrier protein] + Malonyl-[acyl-carrier protein] => Acetoacetyl-[acp]. Acetyl-[acyl-carrier protein] + Malonyl-[acyl-carrier protein] <=> Acetoacetyl-[acp] + CO2 + Acyl-carrier protein (R04355, EC 2.3.1.179, 2.3.1.86). Catalysed by fatty acid synthase subunit alpha, fungi type: GLAREA_01153, GLAREA_08471; 3-oxoacyl-[acyl-carrier-protein] synthase II: GLAREA_06101.
2) Acetoacetyl-[acp] <=> (3R)-3-Hydroxybutanoyl-[acyl-carrier protein]. (3R)-3-Hydroxybutanoyl-[acyl-carrier protein] + NADP+ <=> Acetoacetyl-[acp] + NADPH + H+ (R04533, EC 1.1.1.100, 2.3.1.86). Catalysed by 3-oxoacyl-[acyl-carrier protein] reductase: GLAREA_02743, GLAREA_04988, GLAREA_06716, GLAREA_10581; fatty acid synthase subunit alpha, fungi type: GLAREA_01153, GLAREA_08471.
3) (3R)-3-Hydroxybutanoyl-[acyl-carrier protein] <=> But-2-enoyl-[acyl-carrier protein]. (3R)-3-Hydroxybutanoyl-[acyl-carrier protein] <=> But-2-enoyl-[acyl-carrier protein] + H2O (R04428, EC 2.3.1.86). Catalysed by fatty acid synthase subunit beta, fungi type: GLAREA_01152, GLAREA_08470.
4) But-2-enoyl-[acyl-carrier protein] <=> Butyryl-[acp]. Butyryl-[acp] + NADP+ <=> But-2-enoyl-[acyl-carrier protein] + NADPH + H+ (R04430, EC 2.3.1.86, 1.3.1.-). Catalysed by fatty acid synthase subunit beta, fungi type: GLAREA_01152, GLAREA_08470; mitochondrial enoyl-[acyl-carrier protein] reductase / trans-2-enoyl-CoA reductase: GLAREA_10755.
5) Butyryl-[acp] + Malonyl-[acyl-carrier protein] => 3-Oxohexanoyl-[acp]. Butyryl-[acp] + Malonyl-[acyl-carrier protein] <=> 3-Oxohexanoyl-[acp] + CO2 + Acyl-carrier protein (R04952, EC 2.3.1.179, 2.3.1.86). Catalysed by fatty acid synthase subunit alpha, fungi type: GLAREA_01153, GLAREA_08471; 3-oxoacyl-[acyl-carrier-protein] synthase II: GLAREA_06101.
6) 3-Oxohexanoyl-[acp] <=> (3R)-3-Hydroxyhexanoyl-[acyl-carrier protein]. (3R)-3-Hydroxyhexanoyl-[acyl-carrier protein] + NADP+ <=> 3-Oxohexanoyl-[acp] + NADPH + H+ (R04953, EC 1.1.1.100, 2.3.1.86). Catalysed by 3-oxoacyl-[acyl-carrier protein] reductase: GLAREA_02743, GLAREA_04988, GLAREA_06716, GLAREA_10581; fatty acid synthase subunit alpha, fungi type: GLAREA_01153, GLAREA_08471.
7) (3R)-3-Hydroxyhexanoyl-[acyl-carrier protein] <=> trans-Hex-2-enoyl-[acp]. (3R)-3-Hydroxyhexanoyl-[acyl-carrier protein] <=> trans-Hex-2-enoyl-[acp] + H2O (R04954, EC 2.3.1.86). Catalysed by fatty acid synthase subunit beta, fungi type: GLAREA_01152, GLAREA_08470.
8) trans-Hex-2-enoyl-[acp] <=> Hexanoyl-[acp]. Hexanoyl-[acp] + NADP+ <=> trans-Hex-2-enoyl-[acp] + NADPH + H+ (R04956, EC 2.3.1.86, 1.3.1.-). Catalysed by fatty acid synthase subunit beta, fungi type: GLAREA_01152, GLAREA_08470; mitochondrial enoyl-[acyl-carrier protein] reductase / trans-2-enoyl-CoA reductase: GLAREA_10755.
9) Hexanoyl-[acp] + Malonyl-[acyl-carrier protein] => 3-Oxooctanoyl-[acp]. Hexanoyl-[acp] + Malonyl-[acyl-carrier protein] <=> 3-Oxooctanoyl-[acp] + CO2 + Acyl-carrier protein (R04957, EC 2.3.1.179, 2.3.1.86). Catalysed by fatty acid synthase subunit alpha, fungi type: GLAREA_01153, GLAREA_08471; 3-oxoacyl-[acyl-carrier-protein] synthase II: GLAREA_06101.
10) 3-Oxooctanoyl-[acp] <=> (3R)-3-Hydroxyoctanoyl-[acyl-carrier protein]. (3R)-3-Hydroxyoctanoyl-[acyl-carrier protein] + NADP+ <=> 3-Oxooctanoyl-[acp] + NADPH + H+ (R04536, EC 1.1.1.100, 2.3.1.86). Catalysed by 3-oxoacyl-[acyl-carrier protein] reductase: GLAREA_02743, GLAREA_04988, GLAREA_06716, GLAREA_10581; fatty acid synthase subunit alpha, fungi type: GLAREA_01153, GLAREA_08471.
11) (3R)-3-Hydroxyoctanoyl-[acyl-carrier protein] <=> trans-Oct-2-enoyl-[acp]. (3R)-3-Hydroxyoctanoyl-[acyl-carrier protein] <=> trans-Oct-2-enoyl-[acp] + H2O (R04537, EC 2.3.1.86). Catalysed by fatty acid synthase subunit beta, fungi type: GLAREA_01152, GLAREA_08470.
12) trans-Oct-2-enoyl-[acp] <=> Octanoyl-[acp]. Octanoyl-[acp] + NADP+ <=> trans-Oct-2-enoyl-[acp] + NADPH + H+ (R04959, EC 2.3.1.86, 1.3.1.-). Catalysed by fatty acid synthase subunit beta, fungi type: GLAREA_01152, GLAREA_08470; mitochondrial enoyl-[acyl-carrier protein] reductase / trans-2-enoyl-CoA reductase: GLAREA_10755.
13) Octanoyl-[acp] + Malonyl-[acyl-carrier protein] => 3-Oxodecanoyl-[acp]. Octanoyl-[acp] + Malonyl-[acyl-carrier protein] <=> 3-Oxodecanoyl-[acp] + CO2 + Acyl-carrier protein (R04960, EC 2.3.1.179, 2.3.1.86). Catalysed by fatty acid synthase subunit alpha, fungi type: GLAREA_01153, GLAREA_08471; 3-oxoacyl-[acyl-carrier-protein] synthase II: GLAREA_06101.
14) 3-Oxodecanoyl-[acp] <=> (3R)-3-Hydroxydecanoyl-[acyl-carrier protein]. (3R)-3-Hydroxydecanoyl-[acyl-carrier protein] + NADP+ <=> 3-Oxodecanoyl-[acp] + NADPH (R04534, EC 1.1.1.100, 2.3.1.86). Catalysed by 3-oxoacyl-[acyl-carrier protein] reductase: GLAREA_02743, GLAREA_04988, GLAREA_06716, GLAREA_10581; fatty acid synthase subunit alpha, fungi type: GLAREA_01153, GLAREA_08471.
15) (3R)-3-Hydroxydecanoyl-[acyl-carrier protein] <=> trans-Dec-2-enoyl-[acp]. (3R)-3-Hydroxydecanoyl-[acyl-carrier protein] <=> trans-Dec-2-enoyl-[acp] + H2O (R04535, EC 2.3.1.86). Catalysed by fatty acid synthase subunit beta, fungi type: GLAREA_01152, GLAREA_08470.
16) trans-Dec-2-enoyl-[acp] <=> Decanoyl-[acp]. Decanoyl-[acp] + NADP+ <=> trans-Dec-2-enoyl-[acp] + NADPH + H+ (R04962, EC 2.3.1.86, 1.3.1.-). Catalysed by fatty acid synthase subunit beta, fungi type: GLAREA_01152, GLAREA_08470; mitochondrial enoyl-[acyl-carrier protein] reductase / trans-2-enoyl-CoA reductase: GLAREA_10755.
17) Decanoyl-[acp] + Malonyl-[acyl-carrier protein] => 3-Oxododecanoyl-[acp]. Decanoyl-[acp] + Malonyl-[acyl-carrier protein] <=> 3-Oxododecanoyl-[acp] + CO2 + Acyl-carrier protein (R04963, EC 2.3.1.179, 2.3.1.86). Catalysed by fatty acid synthase subunit alpha, fungi type: GLAREA_01153, GLAREA_08471; 3-oxoacyl-[acyl-carrier-protein] synthase II: GLAREA_06101.
18) 3-Oxododecanoyl-[acp] <=> (3R)-3-Hydroxydodecanoyl-[acyl-carrier protein]. (3R)-3-Hydroxydodecanoyl-[acyl-carrier protein] + NADP+ <=> 3-Oxododecanoyl-[acp] + NADPH + H+ (R04964, EC 1.1.1.100, 2.3.1.86). Catalysed by 3-oxoacyl-[acyl-carrier protein] reductase: GLAREA_02743, GLAREA_04988, GLAREA_06716, GLAREA_10581; fatty acid synthase subunit alpha, fungi type: GLAREA_01153, GLAREA_08471.
19) (3R)-3-Hydroxydodecanoyl-[acyl-carrier protein] <=> trans-Dodec-2-enoyl-[acp]. (3R)-3-Hydroxydodecanoyl-[acyl-carrier protein] <=> trans-Dodec-2-enoyl-[acp] + H2O (R04965, EC 2.3.1.86). Catalysed by fatty acid synthase subunit beta, fungi type: GLAREA_01152, GLAREA_08470.
20) trans-Dodec-2-enoyl-[acp] <=> Dodecanoyl-[acyl-carrier protein]. Dodecanoyl-[acyl-carrier protein] + NADP+ <=> trans-Dodec-2-enoyl-[acp] + NADPH + H+ (R04725, EC 2.3.1.86, 1.3.1.-). Catalysed by fatty acid synthase subunit beta, fungi type: GLAREA_01152, GLAREA_08470; mitochondrial enoyl-[acyl-carrier protein] reductase / trans-2-enoyl-CoA reductase: GLAREA_10755.
21) Dodecanoyl-[acyl-carrier protein] + Malonyl-[acyl-carrier protein] => 3-Oxotetradecanoyl-[acp]. Dodecanoyl-[acyl-carrier protein] + Malonyl-[acyl-carrier protein] <=> 3-Oxotetradecanoyl-[acp] + CO2 + Acyl-carrier protein (R04726, EC 2.3.1.179, 2.3.1.86). Catalysed by fatty acid synthase subunit alpha, fungi type: GLAREA_01153, GLAREA_08471; 3-oxoacyl-[acyl-carrier-protein] synthase II: GLAREA_06101.
22) 3-Oxotetradecanoyl-[acp] <=> (3R)-3-Hydroxytetradecanoyl-[acyl-carrier protein]. (3R)-3-Hydroxytetradecanoyl-[acyl-carrier protein] + NADP+ <=> 3-Oxotetradecanoyl-[acp] + NADPH + H+ (R04566, EC 1.1.1.100, 2.3.1.86). Catalysed by 3-oxoacyl-[acyl-carrier protein] reductase: GLAREA_02743, GLAREA_04988, GLAREA_06716, GLAREA_10581; fatty acid synthase subunit alpha, fungi type: GLAREA_01153, GLAREA_08471.
23) (3R)-3-Hydroxytetradecanoyl-[acyl-carrier protein] <=> trans-Tetradec-2-enoyl-[acp]. (3R)-3-Hydroxytetradecanoyl-[acyl-carrier protein] <=> trans-Tetradec-2-enoyl-[acp] + H2O (R04568, EC 2.3.1.86). Catalysed by fatty acid synthase subunit beta, fungi type: GLAREA_01152, GLAREA_08470.
24) trans-Tetradec-2-enoyl-[acp] <=> Tetradecanoyl-[acp]. Tetradecanoyl-[acp] + NADP+ <=> trans-Tetradec-2-enoyl-[acp] + NADPH + H+ (R04967, EC 2.3.1.86, 1.3.1.-). Catalysed by fatty acid synthase subunit beta, fungi type: GLAREA_01152, GLAREA_08470; mitochondrial enoyl-[acyl-carrier protein] reductase / trans-2-enoyl-CoA reductase: GLAREA_10755.
25) Tetradecanoyl-[acp] + Malonyl-[acyl-carrier protein] => 3-Oxohexadecanoyl-[acp]. Tetradecanoyl-[acp] + Malonyl-[acyl-carrier protein] <=> 3-Oxohexadecanoyl-[acp] + CO2 + Acyl-carrier protein (R04968, EC 2.3.1.179, 2.3.1.86). Catalysed by fatty acid synthase subunit alpha, fungi type: GLAREA_01153, GLAREA_08471; 3-oxoacyl-[acyl-carrier-protein] synthase II: GLAREA_06101.
26) 3-Oxohexadecanoyl-[acp] <=> (3R)-3-Hydroxypalmitoyl-[acyl-carrier protein]. (3R)-3-Hydroxypalmitoyl-[acyl-carrier protein] + NADP+ <=> 3-Oxohexadecanoyl-[acp] + NADPH + H+ (R04543, EC 1.1.1.100, 2.3.1.86). Catalysed by 3-oxoacyl-[acyl-carrier protein] reductase: GLAREA_02743, GLAREA_04988, GLAREA_06716, GLAREA_10581; fatty acid synthase subunit alpha, fungi type: GLAREA_01153, GLAREA_08471.
27) (3R)-3-Hydroxypalmitoyl-[acyl-carrier protein] <=> trans-Hexadec-2-enoyl-[acp]. (3R)-3-Hydroxypalmitoyl-[acyl-carrier protein] <=> trans-Hexadec-2-enoyl-[acp] + H2O (R04544, EC 2.3.1.86). Catalysed by fatty acid synthase subunit beta, fungi type: GLAREA_01152, GLAREA_08470.
28) trans-Hexadec-2-enoyl-[acp] <=> Hexadecanoyl-[acp]. Hexadecanoyl-[acp] + NADP+ <=> trans-Hexadec-2-enoyl-[acp] + NADPH + H+ (R04970, EC 2.3.1.86, 1.3.1.-). Catalysed by fatty acid synthase subunit beta, fungi type: GLAREA_01152, GLAREA_08470; mitochondrial enoyl-[acyl-carrier protein] reductase / trans-2-enoyl-CoA reductase: GLAREA_10755.

## Fatty acid biosynthesis, initiation (module M00082, complete in this genome)
1) Acetyl-CoA <=> Malonyl-CoA. ATP + Acetyl-CoA + HCO3- <=> ADP + Orthophosphate + Malonyl-CoA (R00742, EC 6.4.1.2). Catalysed by acetyl-CoA carboxylase / biotin carboxylase 1: GLAREA_06013.
2) Malonyl-CoA => Malonyl-[acyl-carrier protein]. Malonyl-CoA + Acyl-carrier protein <=> CoA + Malonyl-[acyl-carrier protein] (R01626, EC 2.3.1.39, 2.3.1.86). Catalysed by [acyl-carrier-protein] S-malonyltransferase: GLAREA_10233; fatty acid synthase subunit beta, fungi type: GLAREA_01152, GLAREA_08470.
3) From the substrate of step 1: Acetyl-CoA => Acetyl-[acyl-carrier protein]. Acetyl-CoA + Acyl-carrier protein <=> CoA + Acetyl-[acyl-carrier protein] (R01624, EC 2.3.1.86). Catalysed by fatty acid synthase subunit beta, fungi type: GLAREA_01152, GLAREA_08470.
4) Acetyl-[acyl-carrier protein] + Malonyl-[acyl-carrier protein] => Acetoacetyl-[acp]. Reaction R04355 (GLAREA_01153, GLAREA_08471, GLAREA_06101), as in step 1 of module M00083.

## Further reactions
* Hexadecanoic acid => Palmitoyl-CoA. ATP + Hexadecanoic acid + CoA <=> AMP + Palmitoyl-CoA + Diphosphate (R01280, EC 6.2.1.3). Catalysed by long-chain-fatty-acid---CoA ligase: GLAREA_03869, GLAREA_10938, GLAREA_12631.
* Acyl-[acyl-carrier protein] + Malonyl-[acyl-carrier protein] => 3-Oxoacyl-[acyl-carrier protein]. Acyl-[acyl-carrier protein] + Malonyl-[acyl-carrier protein] <=> 3-Oxoacyl-[acyl-carrier protein] + CO2 + Acyl-carrier protein (R02768, EC 2.3.1.179). Catalysed by 3-oxoacyl-[acyl-carrier-protein] synthase II: GLAREA_06101.
* 3-Oxoacyl-[acyl-carrier protein] <=> (3R)-3-Hydroxyacyl-[acyl-carrier protein]. (3R)-3-Hydroxyacyl-[acyl-carrier protein] + NADP+ <=> 3-Oxoacyl-[acyl-carrier protein] + NADPH + H+ (R02767, EC 1.1.1.100). Catalysed by 3-oxoacyl-[acyl-carrier protein] reductase: GLAREA_02743, GLAREA_04988, GLAREA_06716, GLAREA_10581.
* trans-2,3-Dehydroacyl-[acyl-carrier protein] <=> Acyl-[acyl-carrier protein]. Acyl-[acyl-carrier protein] + NADP+ <=> trans-2,3-Dehydroacyl-[acyl-carrier protein] + NADPH + H+ (R01404, EC 1.3.1.-). Catalysed by fatty acid synthase subunit beta, fungi type: GLAREA_01152, GLAREA_08470; mitochondrial enoyl-[acyl-carrier protein] reductase / trans-2-enoyl-CoA reductase: GLAREA_10755.
* Hexadecanoyl-[acp] + Malonyl-[acyl-carrier protein] => 3-Oxostearoyl-[acp]. Hexadecanoyl-[acp] + Malonyl-[acyl-carrier protein] <=> 3-Oxostearoyl-[acp] + Acyl-carrier protein + CO2 (R07762, EC 2.3.1.179). Catalysed by 3-oxoacyl-[acyl-carrier-protein] synthase II: GLAREA_06101.
* 3-Oxostearoyl-[acp] <=> (3R)-3-Hydroxyoctadecanoyl-[acyl-carrier protein]. 3-Oxostearoyl-[acp] + NADPH + H+ <=> (3R)-3-Hydroxyoctadecanoyl-[acyl-carrier protein] + NADP+ (R07763, EC 1.1.1.100). Catalysed by 3-oxoacyl-[acyl-carrier protein] reductase: GLAREA_02743, GLAREA_04988, GLAREA_06716, GLAREA_10581.
* Hexadecanoyl-[acp] => Palmitoyl-CoA. Hexadecanoyl-[acp] + CoA <=> Palmitoyl-CoA + Acyl-carrier protein (R10700, EC 2.3.1.86). Catalysed by fatty acid synthase subunit beta, fungi type: GLAREA_01152, GLAREA_08470.
* Long-chain fatty acid => Long-chain acyl-CoA. ATP + Long-chain fatty acid + CoA <=> AMP + Diphosphate + Long-chain acyl-CoA (R00390, EC 6.2.1.3). Catalysed by long-chain-fatty-acid---CoA ligase: GLAREA_03869, GLAREA_10938, GLAREA_12631.
* Malonyl-CoA + Acetyl-CoA => Long-chain acyl-CoA. Acetyl-CoA + n Malonyl-CoA + 2n NADPH + 4n H+ <=> Long-chain acyl-CoA + n CoA + n CO2 + 2n NADP+ + n H2O (R05190, EC 2.3.1.86). Catalysed by fatty acid synthase subunit alpha, fungi type: GLAREA_01153, GLAREA_08471; fatty acid synthase subunit beta, fungi type: GLAREA_01152, GLAREA_08470.
* Malonate => Malonyl-CoA. ATP + Malonate + CoA <=> AMP + Diphosphate + Malonyl-CoA (R12300, EC 6.2.1.76, 6.2.1.-). Catalysed by malonyl-CoA/methylmalonyl-CoA synthetase: GLAREA_11904.

## Other genes on the map
* GLAREA_02872: ACP-like protein [K03955]

## Modules complete in this genome
* beta-Oxidation, acyl-CoA synthesis (M00086)
* Fatty acid biosynthesis, initiation (M00082)
* Fatty acid biosynthesis, elongation (M00083)
